Organism: Luteimonas chenhongjianii. Proteins placed by automatic annotation (unreviewed entries).

Sub-pathway: L-leucine from 3-methyl-2-oxobutanoate
Step 1 of 4: 2-isopropylmalate synthase (EC 2.3.3.13). Genes: leuA (CNR27_01080, A0A290XAW6)
  3-methyl-2-oxobutanoate + acetyl-CoA + H2O = (2S)-2-isopropylmalate + CoA + H(+) [RHEA:21524]
Step 2 of 4: 3-isopropylmalate dehydratase (EC 4.2.1.33). Genes: leuC (CNR27_01085, A0A290XAM2), leuD (CNR27_01090, A0A290XAN4)
  (2R,3S)-3-isopropylmalate = (2S)-2-isopropylmalate [RHEA:32287]
Step 3 of 4: 3-isopropylmalate dehydrogenase (EC 1.1.1.85). Genes: leuB (CNR27_01095, A0A290XBA1)
  (2R,3S)-3-isopropylmalate + NAD(+) = 4-methyl-2-oxopentanoate + CO2 + NADH [RHEA:32271]
Step 4 of 4: branched-chain-amino-acid transaminase (EC 2.6.1.42). Genes: ilvE (CNR27_13830, A0A290XGY4)
  L-valine + 2-oxoglutarate = 3-methyl-2-oxobutanoate + L-glutamate [RHEA:24813]
  L-isoleucine + 2-oxoglutarate = (S)-3-methyl-2-oxopentanoate + L-glutamate [RHEA:24801]
  L-leucine + 2-oxoglutarate = 4-methyl-2-oxopentanoate + L-glutamate [RHEA:18321]

Pathway: L-leucine biosynthesis (amino-acid biosynthesis) in Luteimonas chenhongjianii.
